# Acbd6
Organism: Mus musculus (translated from human by orthology)
Evidence: text mining, prediction, high-throughput screens or automatic expansion of pathway diagrams; not curated as such by hand
Identifier: Q9D061
Protein name: Acyl-CoA-binding domain-containing protein 6

Text-mined or predicted regulation:
- Transcription factors without a cited paper, each regulates transcription of Acbd6: Adnp, Cebpg, Gabpa, Meis2, Setdb1, Srebf1, Zbtb11 [ReMap, DoRothEA confidence D]; Cebpa, Ctcf, E2f1, E2f4, Egr1, Esr1, Ets1, Fos, Foxa1, Gata2, Gata3, Hnf4a, Mitf, Sox2, Tfap2c, Tp53, Znf263 [PAZAR, DoRothEA confidence D]; Stat1 [HOCOMOCO, PAZAR, DoRothEA confidence C]